MapMan bin: Cell wall organisation > pectin > rhamnogalacturonan I > biosynthesis > beta-1,4-galactosyltransferase
Species: Erigeron canadensis
Database: MapMan bin assignment (PLAZA 5.0)
Identifier: 21.3.2.1.3
Parent bin: Cell wall organisation > pectin > rhamnogalacturonan I > biosynthesis

Genes assigned to this bin (2):
- ECA232G0028
- ECA246G0091
